Organism: Miscanthus sinensis
Source: MapMan bin assignment (PLAZA 5.0)

Genes assigned to this bin (2):
- Misin13G169900
- Misin07G247200

MapMan bin: Protein homeostasis > ubiquitin-proteasome system > membrane-associated protein degradation > ER-associated protein degradation (ERAD) > substrate processing > deubiquinating protease (OTU1)
Identifier: 19.2.4.2.3.3
Parent bin: Protein homeostasis > ubiquitin-proteasome system > membrane-associated protein degradation > ER-associated protein degradation (ERAD) > substrate processing
